AMP biosynthesis via de novo pathway in Microbulbifer agarilyticus

Class: Purine metabolism. Proteins placed by automatic annotation (unreviewed entries).

Sub-pathway: AMP from IMP
Step 1 of 2: adenylosuccinate synthase (EC 6.3.4.4). Genes: purA (Mag101_01495, A0A1Q2M1C6)
  IMP + L-aspartate + GTP = N(6)-(1,2-dicarboxyethyl)-AMP + GDP + phosphate + 2 H(+) [RHEA:15753]
Step 2 of 2: adenylosuccinate lyase (EC 4.3.2.2). Genes: Mag101_08655 (A0A1Q2M4X7)
  N(6)-(1,2-dicarboxyethyl)-AMP = fumarate + AMP [RHEA:16853]
  (2S)-2-[5-amino-1-(5-phospho-beta-D-ribosyl)imidazole-4-carboxamido]succinate = 5-amino-1-(5-phospho-beta-D-ribosyl)imidazole-4-carboxamide + fumarate [RHEA:23920]
